Lysosome - Burkholderia pseudomultivorans
KEGG pathway bpsl04142
Organism: Burkholderia pseudomultivorans (Prokaryotes > Bacteria > Betaproteobacteria > Burkholderia)
The steps and any description are KEGG's general ones. This genome's genes are matched to them by orthology.
Class: Cellular Processes > Transport and catabolism

Lysosomes are membrane-delimited organelles in animal cells serving as the cell's main digestive compartment to which all sorts of macromolecules are delivered for degradation. They contain more than 40 hydrolases in an acidic environment (pH of about 5). After synthesis in the ER, lysosomal enzymes are decorated with mannose-6-phosphate residues, which are recognized by mannose-6-phosphate receptors in the trans-Golgi network. They are packaged into clathrin-coated vesicles and are transported to late endosomes. Substances for digestion are acquired by the lysosomes via a series of processes including endocytosis, phagocytosis, and autophagy.

## Genes
  WS57_11015: sulfatase-modifying factor 1 [K13444; EC 1.8.3.7]
  WS57_07375: beta-mannosidase [K01192; EC 3.2.1.25]
